NAD(+) biosynthesis in Acinetobacter baumannii

Class: Cofactor biosynthesis. Proteins placed by automatic annotation (unreviewed entries).

Sub-pathway: NAD(+) from deamido-NAD(+) (L-Gln route)
Step 1 of 1: NAD(+) synthase (glutamine-hydrolyzing) (EC 6.3.5.1). Genes: nadE (A7M90_13995, V5VHL3)
  deamido-NAD(+) + L-glutamine + ATP + H2O = L-glutamate + AMP + diphosphate + NAD(+) + H(+) [RHEA:24384]

Sub-pathway: iminoaspartate from L-aspartate (dehydrogenase route)
Step 1 of 1: aspartate dehydrogenase (EC 1.4.1.21). Genes: nadX (ABUW_2943, A0A059ZRL8)
  L-aspartate + NAD(+) + H2O = oxaloacetate + NH4(+) + NADH + H(+) [RHEA:11788]
  L-aspartate + NADP(+) + H2O = oxaloacetate + NH4(+) + NADPH + H(+) [RHEA:11784]

Sub-pathway: iminoaspartate from L-aspartate (oxidase route)
Step 1 of 1: L-aspartate oxidase (EC 1.4.3.16). Genes: nadB (ABUW_1026, A0A0D5YET4)
  L-aspartate + O2 = iminosuccinate + H2O2 [RHEA:25876]

Sub-pathway: nicotinate D-ribonucleotide from nicotinate
Step 1 of 1: nicotinate phosphoribosyltransferase (EC 6.3.4.21). Genes: pncB (ABUW_0101, V5V853)
  5-phospho-alpha-D-ribose 1-diphosphate + nicotinate + ATP + H2O = nicotinate beta-D-ribonucleotide + ADP + phosphate + diphosphate [RHEA:36163]

Sub-pathway: quinolinate from L-kynurenine
Step 2 of 3: kynureninase (EC 3.7.1.3). Genes: kynU (ABUW_1756, A0A0D5YGS8)
  L-kynurenine + H2O = anthranilate + L-alanine + H(+) [RHEA:16813]
  3-hydroxy-L-kynurenine + H2O = 3-hydroxyanthranilate + L-alanine + H(+) [RHEA:25143]

Sub-pathway: quinolinate from iminoaspartate
Step 1 of 1: quinolinate synthase (EC 2.5.1.72). Genes: nadA (ABUW_3222, V5VGR4)
  iminosuccinate + dihydroxyacetone phosphate = quinolinate + phosphate + 2 H2O + H(+) [RHEA:25888]

Sub-pathway: nicotinate D-ribonucleotide from quinolinate
Step 1 of 1: nicotinate-nucleotide diphosphorylase (carboxylating) (EC 2.4.2.19). Genes: nadC (ABUW_3838, A0A0D5YNM6)
  nicotinate beta-D-ribonucleotide + CO2 + diphosphate = quinolinate + 5-phospho-alpha-D-ribose 1-diphosphate + 2 H(+) [RHEA:12733]

Not placed at a step:
Other members. Genes: nadE (ABUW_3069, A0A0D5YKN6)
